EMBL GEMs Thiothrix disciformis DSM 14473: PHAs Metabolism
Organism: Thiothrix disciformis DSM 14473
24 reactions and 2 genes.
The model file names no subsystems; reactions are grouped by the subsystem or pathway that their identifiers have in BiGG, VMH, KEGG or MetaCyc, so a group may be only a fragment of its pathway.

1. 3 Hydroxyacyl ACPCoA Transacylase (3HAACOAT100)
   (R)-3-Hydroxydecanoyl-[acyl-carrier protein] + CoA <-> Acyl carrier protein + (R)-Hydroxydecanoyl-CoA  (cytosol)

2. 3 Hydroxyacyl ACPCoA Transacylase (3HAACOAT120)
   (R)-3-Hydroxydodecanoyl-[acyl-carrier protein] + CoA <-> Acyl carrier protein + (R)-3-Hydroxydodecanoyl-CoA  (cytosol)

3. 3 Hydroxyacyl ACPCoA Transacylase (3HAACOAT140)
   (R)-3-Hydroxytetradecanoyl-[acyl-carrier protein] + CoA <-> Acyl carrier protein + (R)-3-hydroxytetradecanoyl-coa  (cytosol)

4. 3 Hydroxyacyl ACPCoA Transacylase (3HAACOAT60)
   (R)-3-Hydroxyhexanoyl-[acyl-carrier protein] + CoA <-> Acyl carrier protein + (R)-Hydroxyhexanoyl-CoA  (cytosol)

5. 3 Hydroxyacyl ACPCoA Transacylase (3HAACOAT80)
   (R)-3-Hydroxyoctanoyl-[acyl-carrier protein] + CoA <-> Acyl carrier protein + (R)-Hydroxyoctanoyl-CoA  (cytosol)

6. PHAPC80
   (R)-Hydroxyoctanoyl-CoA + Medium-chain length Polyhydroxyalkanoate growing. -> CoA + C8:0-Medium-chain length Polyhydroxyalkanoate.  (cytosol)
   Genes: WP_020396995.1

7. DPHAPC80
   CoA + C8:0-Medium-chain length Polyhydroxyalkanoate. -> (R)-Hydroxyoctanoyl-CoA + Medium-chain length Polyhydroxyalkanoate growing.  (cytosol)

8. 3R  3 Hydroxyacyl CoANADP oxidoreductase (RHACOAR80), EC 1.1.1.36
   3-Oxooctanoyl-CoA + H+ + NADPH <-> NADP+ + (R)-Hydroxyoctanoyl-CoA  (cytosol)
   Genes: WP_033406982.1

9. PHAPC100
   (R)-Hydroxydecanoyl-CoA + Medium-chain length Polyhydroxyalkanoate growing. -> CoA + C10:0-Medium-chain length Polyhydroxyalkanoate.  (cytosol)
   Genes: WP_020396995.1

10. DPHAPC100
   CoA + C10:0-Medium-chain length Polyhydroxyalkanoate. -> (R)-Hydroxydecanoyl-CoA + Medium-chain length Polyhydroxyalkanoate growing.  (cytosol)

11. 3R  3 Hydroxyacyl CoANADP oxidoreductase (RHACOAR100), EC 1.1.1.36
   3-Oxodecanoyl-CoA + H+ + NADPH <-> NADP+ + (R)-Hydroxydecanoyl-CoA  (cytosol)
   Genes: WP_033406982.1

12. PHAPC120
   (R)-3-Hydroxydodecanoyl-CoA + Medium-chain length Polyhydroxyalkanoate growing. -> CoA + C12:0-Medium-chain length Polyhydroxyalkanoate.  (cytosol)
   Genes: WP_020396995.1

13. DPHAPC120
   CoA + C12:0-Medium-chain length Polyhydroxyalkanoate. -> (R)-3-Hydroxydodecanoyl-CoA + Medium-chain length Polyhydroxyalkanoate growing.  (cytosol)

14. R  Hydroxyacyl CoANADP oxidoreductase (RHACOAR120)
   3-Oxododecanoyl-CoA + H+ + NADPH <-> NADP+ + (R)-3-Hydroxydodecanoyl-CoA  (cytosol)
   Genes: WP_033406982.1

15. PHAPC121
   (R)-Hydroxydodecanoyl-5-en-CoA + Medium-chain length Polyhydroxyalkanoate growing. -> CoA + C12:1-Medium-chain length Polyhydroxyalkanoate.  (cytosol)
   Genes: WP_020396995.1

16. DPHAPC121
   CoA + C12:1-Medium-chain length Polyhydroxyalkanoate. -> (R)-Hydroxydodecanoyl-5-en-CoA + Medium-chain length Polyhydroxyalkanoate growing.  (cytosol)

17. PHAPC140
   (R)-3-hydroxytetradecanoyl-coa + Medium-chain length Polyhydroxyalkanoate growing. -> CoA + C14:0-Medium-chain length Polyhydroxyalkanoate.  (cytosol)
   Genes: WP_020396995.1

18. DPHAPC140
   CoA + C14:0-Medium-chain length Polyhydroxyalkanoate. -> (R)-3-hydroxytetradecanoyl-coa + Medium-chain length Polyhydroxyalkanoate growing.  (cytosol)

19. 3R  3 Hydroxyacyl CoANADP oxidoreductase (RHACOAR140), EC 1.1.1.36
   3-Oxotetradecanoyl-CoA + H+ + NADPH <-> NADP+ + (R)-3-hydroxytetradecanoyl-coa  (cytosol)
   Genes: WP_033406982.1

20. PHAPC141
   (R)-3-hydroxy-cis-myristol-7-eoyl-CoA + Medium-chain length Polyhydroxyalkanoate growing. -> CoA + C14:1-Medium-chain length Polyhydroxyalkanoate.  (cytosol)
   Genes: WP_020396995.1

21. DPHAPC141
   CoA + C14:1-Medium-chain length Polyhydroxyalkanoate. -> (R)-3-hydroxy-cis-myristol-7-eoyl-CoA + Medium-chain length Polyhydroxyalkanoate growing.  (cytosol)

22. PHAPC60
   (R)-Hydroxyhexanoyl-CoA + Medium-chain length Polyhydroxyalkanoate growing. -> CoA + C6:0-Medium-chain length Polyhydroxyalkanoate  (cytosol)
   Genes: WP_020396995.1

23. DPHAPC60
   CoA + C6:0-Medium-chain length Polyhydroxyalkanoate -> (R)-Hydroxyhexanoyl-CoA + Medium-chain length Polyhydroxyalkanoate growing.  (cytosol)

24. 3R  3 Hydroxyacyl CoANADP oxidoreductase (RHACOAR60), EC 1.1.1.36
   3-Oxohexanoyl-CoA + H+ + NADPH <-> NADP+ + (R)-Hydroxyhexanoyl-CoA  (cytosol)
   Genes: WP_033406982.1

Genes: WP_020396995.1, WP_033406982.1